One subsystem of EMBL GEMs Corynebacterium epidermidicanis DSM 45586, a genome-scale metabolic model of Corynebacterium epidermidicanis DSM 45586: 17 reactions and 14 genes.
The model file names no subsystems; reactions are grouped by the subsystem or pathway that their identifiers have in BiGG, VMH, KEGG or MetaCyc, so a group may be only a fragment of its pathway.

1. 3-hydroxyisobutyryl-CoA hydrolase, EC 3.1.2.4
   H2O + (S)-3-Hydroxyisobutyryl-CoA => CoA + H+ + 3-Hydroxy-2-methylpropanoate  (cytosol)
   Genes: WP_047241135.1

2. 3-hydroxyisobutyrate dehydrogenase, EC 1.1.1.35
   NAD+ + 3-Hydroxy-2-methylpropanoate => H+ + NADH + (S)-Methylmalonate semialdehyde  (cytosol)
   Genes: WP_047239537.1

3. Acetolactate synthase, EC 2.2.1.6
   H+ + 2 Pyruvate => (S)-2-Acetolactate + CO2  (cytosol)
   Genes: WP_047241373.1 and WP_047241374.1

4. Acyl CoA dehydrogenase  isobutyryl CoA, EC 1.3.99.2
   O2 + 2 Isobutyryl-CoA => 2 H2O + 2 2-Methylprop-2-enoyl-CoA  (cytosol)
   Genes: WP_047239824.1

5. Dihydroxy-acid dehydratase (2,3-dihydroxy-3-methylbutanoate), EC 4.2.1.9
   (R)-2,3-Dihydroxy-3-methylbutanoate => 3-Methyl-2-oxobutanoate + H2O  (cytosol)
   Genes: WP_047240056.1

6. 2-isopropylmalate synthase, EC 2.3.3.13
   3-Methyl-2-oxobutanoate + Acetyl-CoA + H2O => 3-Carboxy-3-hydroxy-4-methylpentanoate + CoA + H+  (cytosol)
   Genes: WP_047239409.1

7. 2-isopropylmalate hydratase, EC 4.2.1.33
   2-Isopropylmaleate + H2O <=> 3-Carboxy-3-hydroxy-4-methylpentanoate  (cytosol)
   Genes: WP_047240076.1 and WP_047240077.1

8. Valine transaminase, EC 2.6.1.6
   2-Oxoglutarate + L-Valine <=> 3-Methyl-2-oxobutanoate + L-Glutamate  (cytosol)
   Genes: WP_047240567.1

9. Isoleucine transaminase, EC 2.6.1.42
   2-Oxoglutarate + L-Isoleucine <=> (S)-3-Methyl-2-oxopentanoate + L-Glutamate  (cytosol)
   Genes: WP_047240567.1

10. Leucine transaminase, EC 2.6.1.67
   2-Oxoglutarate + L-Leucine <=> 4-Methyl-2-oxopentanoate + L-Glutamate  (cytosol)
   Genes: WP_047240567.1

11. 3-isopropylmalate dehydrogenase, EC 1.1.1.85
   3-Carboxy-2-hydroxy-4-methylpentanoate + NAD+ => 3-Carboxy-4-methyl-2-oxopentanoate + H+ + NADH  (cytosol)
   Genes: WP_047241376.1

12. 2-Oxo-4-methyl-3-carboxypentanoate decarboxylation, EC 1.1.1.85
   3-Carboxy-4-methyl-2-oxopentanoate + H+ => 4-Methyl-2-oxopentanoate + CO2  (cytosol)
   Genes: none (spontaneous)

13. 3-isopropylmalate dehydratase, EC 4.2.1.33
   3-Carboxy-2-hydroxy-4-methylpentanoate <=> 2-Isopropylmaleate + H2O  (cytosol)
   Genes: WP_047240076.1 and WP_047240077.1

14. L-threonine deaminase, EC 4.3.1.19
   L-Threonine => 2-Oxobutanoate + Ammonium  (cytosol)
   Genes: WP_047240295.1 or WP_047240518.1

15. 2-aceto-2-hydroxybutanoate synthase, EC 2.2.1.6
   2-Oxobutanoate + H+ + Pyruvate => (S)-2-Aceto-2-hydroxybutanoate + CO2  (cytosol)

16. Ketol-acid reductoisomerase (2-Acetolactate), EC 1.1.1.86
   (S)-2-Aceto-2-hydroxybutanoate + H+ + NADPH <=> (R)-2,3-Dihydroxy-3-methylpentanoate + NADP+  (cytosol)
   Genes: WP_047240058.1

17. Dihydroxy-acid dehydratase (2,3-dihydroxy-3-methylpentanoate), EC 4.2.1.9
   (R)-2,3-Dihydroxy-3-methylpentanoate => (S)-3-Methyl-2-oxopentanoate + H2O  (cytosol)
   Genes: WP_047240056.1

Subsystem: Valine, leucine, and isoleucine metabolism